# Fggy
Organism: Rattus norvegicus (translated from human by orthology)
Identifier: F1LSP9

Regulation collected from pathway and interaction resources:
1. Foxp3 regulates transcription of Fggy [HTRIdb; PMID 20554955]
2. Tal1 regulates transcription of Fggy [PAZAR, ReMap, DoRothEA confidence B; PMID 21795385]
3. Tp53 (Cellular tumor antigen p53) regulates transcription of Fggy [PAZAR, ReMap, DoRothEA confidence B; PMID 21394211]